OB08G30610 targets
Oryza brachyantha, PlantRegMap

Method: promoter scan with the factor's binding motif, no further support

Genes with the motif in their promoter (236):
B16-1, EPlOBRG00000000802, EPlOBRG00000001340, EPlOBRG00000001363, EPlOBRG00000001489, EPlOBRG00000001578, EPlOBRG00000001790, EPlOBRG00000001846, OB0044G10060, OB0119G10030, OB01G11350, OB01G12030, OB01G14420, OB01G15110, OB01G15170, OB01G16450, OB01G18180, OB01G21880, OB01G23050, OB01G23230, OB01G23690, OB01G23900, OB01G24990, OB01G26960, OB01G27620,
OB01G28690, OB01G30920, OB01G31450, OB01G32070, OB01G34850, OB01G36900, OB01G38340, OB01G41300, OB01G44480, OB01G45740, OB01G46450, OB01G51490, OB01G53280, OB01G53710, OB01G54200, OB01G55160, OB0212G10010, OB02G10460, OB02G12900, OB02G13990, OB02G14360, OB02G14370, OB02G14870, OB02G16720, OB02G18210,
OB02G21330, OB02G21500, OB02G21670, OB02G21760, OB02G23190, OB02G28360, OB02G28430, OB02G29140, OB02G31070, OB02G32230, OB02G33830, OB02G34040, OB02G35850, OB02G36180, OB02G37940, OB02G43350, OB02G44550, OB02G44740, OB02G45350, OB0330G10010, OB03G13050, OB03G13390, OB03G14280, OB03G18100, OB03G18150,
OB03G20370, OB03G23250, OB03G27280, OB03G28500, OB03G29290, OB03G29770, OB03G32220, OB03G32950, OB03G33110, OB03G33180, OB03G33500, OB03G33520, OB03G34710, OB03G35750, OB03G38780, OB03G39770, OB03G40050, OB03G42580, OB03G42980, OB03G43390, OB03G47380, OB03G48150, OB03G48160, OB04G11010, OB04G11480,
OB04G13610, OB04G14020, OB04G15020, OB04G15170, OB04G16430, OB04G21340, OB04G22690, OB04G27510, OB04G28480, OB04G32430, OB05G10870, OB05G11560, OB05G12850, OB05G13750, OB05G16340, OB05G17140, OB05G19810, OB05G20130, OB05G20190, OB05G21040, OB05G21490, OB05G21960, OB05G22170, OB05G22490, OB05G23060,
OB05G23860, OB05G24350, OB05G24600, OB05G25070, OB05G27700, OB05G33170, OB06G12710, OB06G13000, OB06G18320, OB06G18930, OB06G26360, OB06G26370, OB06G29090, OB07G13090, OB07G13640, OB07G14590, OB07G15570, OB07G15590, OB07G16190, OB07G16840, OB07G18380, OB07G19510, OB07G20340, OB07G21480, OB07G25270,
OB07G25460, OB07G29100, OB07G30180, OB07G30850, OB07G31340, OB07G31610, OB08G12880, OB08G13050, OB08G14030, OB08G15460, OB08G15920, OB08G16210, OB08G17290, OB08G18210, OB08G19550, OB08G19670, OB08G20410, OB08G21550, OB08G23520, OB08G24800, OB08G27150, OB08G28410, OB08G28680, OB08G28690, OB08G30440,
OB08G30870, OB09G11850, OB09G12380, OB09G12640, OB09G14630, OB09G14770, OB09G16450, OB09G17660, OB09G18540, OB09G18930, OB09G20660, OB09G22210, OB09G23070, OB09G24230, OB09G25180, OB09G25570, OB09G25820, OB10G10460, OB10G11840, OB10G12530, OB10G12650, OB10G12980, OB10G14920, OB10G15120, OB10G17820,
OB10G18000, OB10G18130, OB10G18690, OB10G20730, OB10G21790, OB10G23300, OB10G23590, OB10G23670, OB11G10900, OB11G11140, OB11G15080, OB11G19000, OB11G19320, OB11G19370, OB11G23540, OB11G24120, OB11G24880, OB11G27650, OB12G11150, OB12G11240, OB12G11340, OB12G11460, OB12G11570, OB12G11600, OB12G15300,
OB12G15310, OB12G17290, OB12G17300, OB12G17610, OB12G18050, OB12G21610, OB12G23870, OB12G24740, OB12G24810, OB12G25390, OB12G25480
